MapMan bin: RNA biosynthesis > organelle machinery > RNA polymerase activities > plastid-encoded RNA polymerase (PEP) complex > regulatory co-factor components > component TAC18
Species: Citrus clementina
Database: MapMan bin assignment (PLAZA 5.0)
Identifier: 15.6.1.2.3.8
Parent bin: RNA biosynthesis > organelle machinery > RNA polymerase activities > plastid-encoded RNA polymerase (PEP) complex > regulatory co-factor components

Genes assigned to this bin (1):
- LOC18050929 (uncharacterized LOC18050929)
